Organism: Hordeum vulgare
Source: MapMan bin assignment (PLAZA 5.0)

Genes assigned to this bin (2):
- Horvu_MOREX_1H01G451000
- Horvu_MOREX_1H01G491500

MapMan bin: RNA processing > ribonuclease activities > RNA-dependent RNase P complex > component RPP29/POP4
Identifier: 16.6.3.4
Parent bin: RNA processing > ribonuclease activities > RNA-dependent RNase P complex
